Aminoacyl-tRNA biosynthesis in Hodgkinia cicadicola (strain Dsem)
Subsystem of Path2Models BMID000000141151, a genome-scale metabolic model of Hodgkinia cicadicola (strain Dsem). It holds 22 reactions and 22 genes.
The model assigns no subsystems; reactions are grouped by the KEGG pathway of their KEGG reaction, so a group may be only a fragment of its pathway. Arrows are two-way because the pipeline did not curate directions.

1. L-Lysine:tRNALys ligase (AMP-forming), EC 6.1.1.6
   H(+) + ATP + L-lysinium(1+) + MNXM95609 ⇌ diphosphate(3-) + AMP + L-lysyl-tRNA(Lys)  (intracellular)

2. L-glutamate:tRNA(Glu) ligase (AMP-forming), EC 6.1.1.17, 6.1.1.24
   ATP + L-glutamate + tRNA(Glu) ⇌ diphosphate(3-) + AMP + L-glutamyl-tRNA(Glu)  (intracellular)
   Genes: HCDSEM_050 or MetaCyc_GI67_50_MONOMER

3. Glu-tRNA(Gln):L-glutamine amido-ligase(ADP-forming), EC 6.3.5.7
   H2O + ATP + L-glutamine zwitterion + L-glutamyl-tRNA(Glu) ⇌ 2 H(+) + ADP + L-glutamate + Gln-tRNA(Gln) + phosphate  (intracellular)
   Genes: HCDSEM_059 or HCDSEM_060

4. L-Glutamine:tRNA(Gln) ligase (AMP-forming), EC 6.1.1.18
   H(+) + diphosphate(3-) + AMP + Gln-tRNA(Gln) ⇌ ATP + L-glutamine zwitterion + tRNA(Gln)  (intracellular)

5. Asp-tRNA(Asn):L-glutamine amido-ligase (ADP-forming), EC 6.3.5.6
   H2O + ATP + L-glutamine zwitterion + L-aspartyl-tRNA(Asn) ⇌ 2 H(+) + ADP + L-glutamate + Asn-tRNA(Asn) + phosphate  (intracellular)
   Genes: HCDSEM_059 or HCDSEM_060

6. L-Asparagine:tRNA(Asn) ligase (AMP-forming), EC 6.1.1.22
   H(+) + diphosphate(3-) + AMP + Asn-tRNA(Asn) ⇌ L-asparagine zwitterion + ATP + tRNA(Asn)  (intracellular)

7. L-Isoleucine:tRNA(Ile) ligase (AMP-forming), EC 6.1.1.5
   H(+) + diphosphate(3-) + AMP + L-isoleucyl-tRNA(Ile) ⇌ L-isoleucine zwitterion + ATP + tRNA(Ile)  (intracellular)
   Genes: HCDSEM_149 or MetaCyc_GI67_150_MONOMER

8. L-Histidine:tRNA(His) ligase (AMP-forming), EC 6.1.1.21
   H(+) + diphosphate(3-) + AMP + L-histidyl-tRNA(His) ⇌ L-histidine zwitterion + ATP + tRNA(His)  (intracellular)
   Genes: HCDSEM_138 or MetaCyc_GI67_139_MONOMER

9. L-Phenylalanine:tRNA(Ala) ligase (AMP-forming), EC 6.1.1.20
   H(+) + diphosphate(3-) + AMP + L-phenylalanyl-tRNA(Phe) ⇌ ATP + tRNA(Phe) + L-phenylalanine  (intracellular)
   Genes: HCDSEM_170 or MetaCyc_GI67_171_MONOMER

10. glycine:tRNA(Gly) ligase (AMP-forming), EC 6.1.1.14
   H(+) + diphosphate(3-) + AMP + glycyl-tRNA(Gly) ⇌ glycine + ATP + tRNA(Gly)  (intracellular)
   Genes: HCDSEM_147 or MetaCyc_GI67_148_MONOMER

11. L-Methionine:tRNAMet ligase (AMP-forming), EC 6.1.1.10
   H(+) + diphosphate(3-) + AMP + Met-tRNA(Met) ⇌ ATP + L-methionine zwitterion + tRNA(Met)  (intracellular)
   Genes: HCDSEM_157 or MetaCyc_GI67_158_MONOMER

12. L-Valine:tRNAVal ligase (AMP-forming), EC 6.1.1.9
   H(+) + diphosphate(3-) + AMP + L-valyl-tRNA(Val) ⇌ L-valine zwitterion + ATP + tRNA(Val)  (intracellular)
   Genes: HCDSEM_042 or MetaCyc_GI67_42_MONOMER

13. L-Alanine:tRNA(Ala) ligase (AMP-forming), EC 6.1.1.7
   H(+) + diphosphate(3-) + AMP + Ala-tRNA(Ala) ⇌ ATP + L-alanine zwitterion + tRNA(Ala)  (intracellular)
   Genes: HCDSEM_177 or MetaCyc_GI67_178_MONOMER

14. L-Tryptophan -tRNA(Trp) ligase (AMP-forming), EC 6.1.1.2
   H(+) + diphosphate(3-) + AMP + L-tryptophyl-tRNA(Trp) ⇌ ATP + tRNA(Trp) + L-tryptophan zwitterion  (intracellular)
   Genes: HCDSEM_112 or MetaCyc_GI67_113_MONOMER

15. L-proline:tRNA(Pro) ligase (AMP-forming), EC 6.1.1.15
   H(+) + diphosphate(3-) + AMP + L-prolyl-tRNA(Pro) ⇌ L-proline + ATP + tRNA(Pro)  (intracellular)
   Genes: HCDSEM_105 or MetaCyc_GI67_106_MONOMER

16. L-Serine:tRNA(Ser) ligase (AMP-forming), EC 6.1.1.11
   H(+) + diphosphate(3-) + AMP + L-seryl-tRNA(Ser) ⇌ ATP + L-serine + tRNA(Ser)  (intracellular)

17. L-Threonine:tRNA(Thr) ligase (AMP-forming), EC 6.1.1.3
   H(+) + diphosphate(3-) + AMP + L-threonyl-tRNA(Thr) ⇌ L-threonine zwitterion + ATP + tRNA(Thr)  (intracellular)

18. L-Tyrosine:tRNA(Tyr) ligase (AMP-forming), EC 6.1.1.1
   H(+) + diphosphate(3-) + AMP + L-tyrosyl-tRNA(Tyr) ⇌ ATP + L-tyrosine zwitterion + tRNA(Tyr)  (intracellular)

19. L-Aspartate:tRNA(Asp) ligase (AMP-forming), EC 6.1.1.12, 6.1.1.23
   ATP + L-aspartate(1-) + tRNA(Asp) ⇌ diphosphate(3-) + AMP + L-aspartyl-tRNA(Asn)  (intracellular)

20. L-Leucine:tRNA(Leu) ligase (AMP-forming), EC 6.1.1.4
   H(+) + diphosphate(3-) + AMP + Leu-tRNA(Leu) ⇌ L-leucine zwitterion + ATP + tRNA(Leu)  (intracellular)

21. L-Cysteine:tRNA(Cys) ligase (AMP-forming), EC 6.1.1.16
   H(+) + ATP + L-cysteine zwitterion + tRNA(Cys) ⇌ diphosphate(3-) + AMP + L-cysteinyl-tRNA(Cys)  (intracellular)

22. L-Arginine:tRNA(Arg) ligase (AMP-forming), EC 6.1.1.19
   2 H(+) + diphosphate(3-) + AMP + Arg-tRNA(Arg) ⇌ ATP + L-argininium(1+) + tRNA(Arg)  (intracellular)

Genes: HCDSEM_050, MetaCyc_GI67_50_MONOMER, HCDSEM_149, MetaCyc_GI67_150_MONOMER, HCDSEM_138, MetaCyc_GI67_139_MONOMER, HCDSEM_170, MetaCyc_GI67_171_MONOMER, HCDSEM_147, MetaCyc_GI67_148_MONOMER, HCDSEM_157, MetaCyc_GI67_158_MONOMER, HCDSEM_042, MetaCyc_GI67_42_MONOMER, HCDSEM_177, MetaCyc_GI67_178_MONOMER, HCDSEM_112, MetaCyc_GI67_113_MONOMER, HCDSEM_105, MetaCyc_GI67_106_MONOMER, HCDSEM_059, HCDSEM_060